KDO(2)-lipid A biosynthesis in Nitrincola lacisaponensis

Class: Glycolipid biosynthesis. Proteins placed by automatic annotation (unreviewed entries).

Other members. Genes: acpP (ADINL_1667, A0A063Y4I0)
